EMBL GEMs Cytophaga hutchinsonii ATCC 33406: Pentose phosphate pathway
Organism: Cytophaga hutchinsonii ATCC 33406
8 reactions and 9 genes.
The model file names no subsystems; reactions are grouped by the subsystem or pathway that their identifiers have in BiGG, VMH, KEGG or MetaCyc, so a group may be only a fragment of its pathway.

reaction | equation | compartment | EC | gene rule | PMID
Phosphogluconate dehydrogenase | 6-Phospho-D-gluconate + NADP+ => CO2 + NADPH + D-Ribulose 5-phosphate | cytosol | 1.1.1.44 | WP_011584790.1 | -
Ribulose 5-phosphate 3-epimerase | D-Ribulose 5-phosphate <=> D-Xylulose 5-phosphate | cytosol | 5.1.3.1 | WP_011584990.1 | -
Transketolase | Alpha-D-Ribose 5-phosphate + D-Xylulose 5-phosphate <=> Glyceraldehyde 3-phosphate + Sedoheptulose 7-phosphate | cytosol | 2.2.1.1 | WP_011585278.1 and WP_041932303.1 | -
Transaldolase | Glyceraldehyde 3-phosphate + Sedoheptulose 7-phosphate <=> D-Erythrose 4-phosphate + D-Fructose 6-phosphate | cytosol | 2.2.1.2 | WP_011585897.1 | -
Sedoheptulose 1,7-bisphosphate D-glyceraldehyde-3-phosphate-lyase | Sedoheptulose 1,7-bisphosphate <=> Dihydroxyacetone phosphate + D-Erythrose 4-phosphate | cytosol | 4.1.2.13 | WP_011584728.1 or WP_011586409.1 | -
Transketolase | D-Erythrose 4-phosphate + D-Xylulose 5-phosphate <=> D-Fructose 6-phosphate + Glyceraldehyde 3-phosphate | cytosol | 2.2.1.1 | WP_011585278.1 and WP_041932303.1 | -
Phosphofructokinase (s7p) | ATP + Sedoheptulose 7-phosphate => ADP + H+ + Sedoheptulose 1,7-bisphosphate | cytosol | 2.7.1.11 | WP_011586132.1 | -
Ribose-5-phosphate isomerase | Alpha-D-Ribose 5-phosphate <=> D-Ribulose 5-phosphate | cytosol | 5.3.1.6 | WP_011586969.1 | -